One subsystem of EMBL GEMs Tomitella biformata AHU 1821, a genome-scale metabolic model of Tomitella biformata AHU 1821: 3 reactions and 3 genes.
The model file names no subsystems; reactions are grouped by the subsystem or pathway that their identifiers have in BiGG, VMH, KEGG or MetaCyc, so a group may be only a fragment of its pathway.

- NAD+ + R Acetoin → H+ + NADH + Diacetyl in the cytosol. Acetoin dehydrogenase (EC 1.1.1.303), encoded by WP_038170037.1.
- NADP+ + R Acetoin → H+ + NADPH + Diacetyl in the cytosol. Acetoin dehydrogenase, encoded by WP_038170037.1.
- CO2 + H2O ⇌ H+ + Bicarbonate in the cytosol. HCO3 equilibration reaction (EC 4.2.1.1), encoded by WP_024794423.1 or WP_024795134.1 (can also be spontaneous).

Genes: WP_038170037.1, WP_024794423.1, WP_024795134.1

Subsystem: Butanoate metabolism